L-methionine biosynthesis via salvage pathway in Usitatibacter palustris

Class: Amino-acid biosynthesis. Proteins placed by automatic annotation (unreviewed entries).

Sub-pathway: L-methionine from S-methyl-5-thio-alpha-D-ribose 1-phosphate
Step 1 of 6: S-methyl-5-thioribose-1-phosphate isomerase (EC 5.3.1.23). Genes: mtnA (DSM104440_02866, A0A6M4HB18)
  5-(methylsulfanyl)-alpha-D-ribose 1-phosphate = 5-(methylsulfanyl)-D-ribulose 1-phosphate [RHEA:19989]
  5-deoxy-alpha-D-ribose 1-phosphate = 5-deoxy-D-ribulose 1-phosphate [RHEA:61296]
